Pathway: Other types of O-glycan biosynthesis - Schistosoma mansoni
KEGG pathway smm00514
Organism: Schistosoma mansoni (Eukaryotes > Animals > other Protostomes > Flatworms)
The steps and any description are KEGG's general ones. This genome's genes are matched to them by orthology.
Class: Metabolism > Glycan biosynthesis and metabolism

[Reactions]
  UDP-alpha-D-galactose + Procollagen 5-hydroxy-L-lysine <=> UDP + 5-(D-Galactosyloxy)-L-lysine-procollagen (R03380, EC 2.4.1.50). Catalysed by collagen beta-1,O-galactosyltransferase: Smp_058670.
  UDP-N-acetyl-D-galactosamine + [Protein]-L-serine <=> UDP + Tn antigen (R05907, EC 2.4.1.41). Catalysed by polypeptide N-acetylgalactosaminyltransferase: Smp_159490, Smp_136920, Smp_057620, Smp_139230, Smp_005500.
  UDP-D-galactose + Tn antigen <=> UDP + Thomsen-Friedenreich antigen (R05908, EC 2.4.1.122). Catalysed by glycoprotein-N-acetylgalactosamine 3-beta-galactosyltransferase: Smp_149820, Smp_051930, Smp_194380, Smp_168450.
  UDP-D-xylose + G13051 <=> UDP + G03532 (R09290, EC 2.4.2.42). Catalysed by UDP-D-xylose:beta-D-glucoside alpha-1,3-D-xylosyltransferase: Smp_128640.
  GDP-L-fucose + [Protein]-L-serine <=> GDP + G13052 (R09295, EC 2.4.1.221). Catalysed by peptide-O-fucosyltransferase: Smp_065240, Smp_131810.
  UDP-D-galactose + G13053 <=> UDP + G13054 (R09299, EC 2.4.1.-). Catalysed by beta-1,4-galactosyltransferase 3: Smp_146430.
  UDP-N-acetyl-D-glucosamine + [Protein]-L-serine <=> UDP + G12573 (R09304, EC 2.4.1.255). Catalysed by protein O-GlcNAc transferase: Smp_046930.
